# LOC101512064 targets

Organism: Cicer arietinum
Source: PlantRegMap
Method: promoter motif matches that lie in conserved elements or pass the FunTFBS conservation filter

Targets with a functional binding site (FunTFBS) (9):
LOC101489389, LOC101490945, LOC101496033, LOC101496898, LOC101501929, LOC101502547, LOC101502665, LOC101510777, LOC105852480

Targets with a motif in a conserved element (49):
LOC105852372, LOC101509394, LOC101503006, LOC101510653, LOC101503102, LOC101515397, LOC101503608, LOC101506815, LOC101492337, LOC101495214, LOC101491780, LOC101488801, LOC101512769, LOC101495046, LOC101509178, LOC101496979, LOC101508529, LOC101505379, LOC101495053, LOC101515279, LOC101514696, trnI-GAU, LOC101490461, LOC101493787, LOC105852154,
LOC101493119, LOC101496595, LOC101511166, ndhB, LOC101515678, LOC101509094, LOC101491458, LOC101512121, LOC101504196, LOC101503196, LOC101504254, LOC101510779, LOC101506154, LOC101500005, LOC101501864, LOC101498507, LOC101500636, LOC101510036, LOC105851732, LOC101509752, LOC101488989, LOC105852822, LOC101511150, LOC101511736

Product: squamosa promoter-binding-like protein 1
